Organism: Trochodendron aralioides
Source: MapMan bin assignment (PLAZA 5.0)

Genes assigned to this bin (2):
- TAR365G0396
- TAR636G3061

MapMan bin: Cytoskeleton organisation > actin and tubulin folding > Prefoldin co-chaperone complex > component PFD2
Identifier: 20.3.2.2
Parent bin: Cytoskeleton organisation > actin and tubulin folding > Prefoldin co-chaperone complex
